Organism: Micromonospora eburnea. Proteins placed by automatic annotation (unreviewed entries).

Sub-pathway: acetyl-CoA from acetate
Step 1 of 2: acetate kinase (EC 2.7.2.1). Genes: ackA (GA0070604_5385, A0A1C6VFW5)
  acetate + ATP = acetyl phosphate + ADP [RHEA:11352]
Step 2 of 2: phosphate acetyltransferase (EC 2.3.1.8). Genes: GA0070604_5384 (A0A1C6VFS6)
  acetyl-CoA + phosphate = acetyl phosphate + CoA [RHEA:19521]

Pathway: acetyl-CoA biosynthesis (metabolic intermediate biosynthesis) in Micromonospora eburnea.
